# Biosynthesis of various plant secondary metabolites - Gluconobacter sphaericus
KEGG pathway gsp00999
Organism: Gluconobacter sphaericus (Prokaryotes > Bacteria > Alphaproteobacteria > Gluconobacter)
Genes are placed on KEGG's reference pathway by orthology. The organism may not use every step.
Class: Metabolism > Biosynthesis of other secondary metabolites

[Reactions]
  L-Methionine => S-Adenosyl-L-methionine. Orthophosphate + Diphosphate + S-Adenosyl-L-methionine <=> ATP + L-Methionine + H2O (R00177, EC 2.5.1.6). Catalysed by S-adenosylmethionine synthetase: IGS75_05250.
  cis-beta-D-Glucosyl-2-hydroxycinnamate => cis-2-Hydroxycinnamate. cis-beta-D-Glucosyl-2-hydroxycinnamate + H2O <=> cis-2-Hydroxycinnamate + D-Glucose (R04998, EC 3.2.1.21). Catalysed by beta-glucosidase: IGS75_12370.
  3-Dehydroshikimate => 3,5-Dehydroshikimate. 3-Dehydroshikimate + NADP+ <=> 3,5-Dehydroshikimate + NADPH + H+ (R12885, EC 1.1.1.25). Catalysed by shikimate dehydrogenase: IGS75_11170.
